MapMan bin: Cellular respiration > oxidative phosphorylation > NADH dehydrogenase complex > non-core modules > beta subcomplex > component NDUFB11
Species: Tripterygium wilfordii
Database: MapMan bin assignment (PLAZA 5.0)
Identifier: 2.4.1.4.2.9
Parent bin: Cellular respiration > oxidative phosphorylation > NADH dehydrogenase complex > non-core modules > beta subcomplex

Genes assigned to this bin (3):
- TWI34G0893
- TWI60G1376
- TWI34G1227
